Regulon: LOC105038547 targets (part 2 of 2)
Species: Elaeis guineensis
Database: PlantRegMap
Product: ethylene-responsive transcription factor ERF021
Method: promoter scan with the factor's binding motif, no further support

Genes with the motif in their promoter, continued:
LOC105047297, LOC105047308, LOC105047317, LOC105047339, LOC105047341, LOC105047345, LOC105047353, LOC105047356, LOC105047368, LOC105047373, LOC105047378, LOC105047405, LOC105047407, LOC105047409, LOC105047410, LOC105047415, LOC105047418, LOC105047430, LOC105047435, LOC105047450, LOC105047453, LOC105047457, LOC105047461, LOC105047474, LOC105047478,
LOC105047482, LOC105047486, LOC105047490, LOC105047513, LOC105047519, LOC105047525, LOC105047528, LOC105047529, LOC105047535, LOC105047536, LOC105047538, LOC105047542, LOC105047544, LOC105047558, LOC105047560, LOC105047562, LOC105047569, LOC105047570, LOC105047581, LOC105047582, LOC105047589, LOC105047606, LOC105047613, LOC105047615, LOC105047616,
LOC105047620, LOC105047638, LOC105047643, LOC105047644, LOC105047651, LOC105047660, LOC105047676, LOC105047677, LOC105047681, LOC105047695, LOC105047700, LOC105047718, LOC105047726, LOC105047739, LOC105047747, LOC105047750, LOC105047764, LOC105047779, LOC105047782, LOC105047783, LOC105047788, LOC105047806, LOC105047809, LOC105047813, LOC105047822,
LOC105047823, LOC105047827, LOC105047828, LOC105047836, LOC105047843, LOC105047848, LOC105047850, LOC105047851, LOC105047868, LOC105047870, LOC105047877, LOC105047880, LOC105047881, LOC105047882, LOC105047894, LOC105047900, LOC105047902, LOC105047903, LOC105047905, LOC105047925, LOC105047928, LOC105047940, LOC105047947, LOC105047949, LOC105047950,
LOC105047953, LOC105047963, LOC105047976, LOC105047982, LOC105047988, LOC105047997, LOC105047998, LOC105047999, LOC105048006, LOC105048013, LOC105048016, LOC105048028, LOC105048029, LOC105048034, LOC105048036, LOC105048052, LOC105048065, LOC105048069, LOC105048088, LOC105048101, LOC105048106, LOC105048112, LOC105048114, LOC105048116, LOC105048117,
LOC105048133, LOC105048144, LOC105048146, LOC105048148, LOC105048150, LOC105048153, LOC105048166, LOC105048168, LOC105048175, LOC105048177, LOC105048181, LOC105048190, LOC105048196, LOC105048209, LOC105048227, LOC105048240, LOC105048261, LOC105048265, LOC105048266, LOC105048268, LOC105048274, LOC105048279, LOC105048298, LOC105048301, LOC105048302,
LOC105048306, LOC105048308, LOC105048322, LOC105048332, LOC105048336, LOC105048339, LOC105048347, LOC105048348, LOC105048357, LOC105048361, LOC105048383, LOC105048386, LOC105048390, LOC105048392, LOC105048414, LOC105048417, LOC105048420, LOC105048425, LOC105048427, LOC105048429, LOC105048434, LOC105048444, LOC105048446, LOC105048449, LOC105048451,
LOC105048459, LOC105048471, LOC105048474, LOC105048478, LOC105048486, LOC105048498, LOC105048499, LOC105048512, LOC105048522, LOC105048535, LOC105048545, LOC105048554, LOC105048558, LOC105048566, LOC105048567, LOC105048568, LOC105048570, LOC105048585, LOC105048590, LOC105048595, LOC105048611, LOC105048613, LOC105048619, LOC105048620, LOC105048662,
LOC105048665, LOC105048668, LOC105048676, LOC105048677, LOC105048680, LOC105048697, LOC105048711, LOC105048715, LOC105048716, LOC105048729, LOC105048730, LOC105048731, LOC105048735, LOC105048741, LOC105048747, LOC105048750, LOC105048751, LOC105048752, LOC105048753, LOC105048772, LOC105048774, LOC105048786, LOC105048787, LOC105048788, LOC105048791,
LOC105048800, LOC105048803, LOC105048804, LOC105048806, LOC105048818, LOC105048829, LOC105048833, LOC105048834, LOC105048841, LOC105048845, LOC105048847, LOC105048854, LOC105048856, LOC105048859, LOC105048862, LOC105048875, LOC105048878, LOC105048880, LOC105048882, LOC105048883, LOC105048888, LOC105048893, LOC105048898, LOC105048909, LOC105048919,
LOC105048933, LOC105048937, LOC105048939, LOC105048942, LOC105048943, LOC105048958, LOC105048962, LOC105048968, LOC105048995, LOC105049013, LOC105049027, LOC105049035, LOC105049047, LOC105049052, LOC105049073, LOC105049088, LOC105049099, LOC105049114, LOC105049116, LOC105049136, LOC105049137, LOC105049148, LOC105049157, LOC105049158, LOC105049162,
LOC105049163, LOC105049169, LOC105049170, LOC105049184, LOC105049187, LOC105049188, LOC105049189, LOC105049197, LOC105049209, LOC105049227, LOC105049228, LOC105049229, LOC105049234, LOC105049237, LOC105049238, LOC105049246, LOC105049251, LOC105049252, LOC105049254, LOC105049258, LOC105049271, LOC105049284, LOC105049287, LOC105049298, LOC105049314,
LOC105049337, LOC105049344, LOC105049356, LOC105049360, LOC105049365, LOC105049375, LOC105049376, LOC105049390, LOC105049392, LOC105049394, LOC105049401, LOC105049402, LOC105049403, LOC105049405, LOC105049408, LOC105049411, LOC105049431, LOC105049454, LOC105049458, LOC105049463, LOC105049468, LOC105049469, LOC105049475, LOC105049478, LOC105049485,
LOC105049496, LOC105049501, LOC105049504, LOC105049505, LOC105049519, LOC105049520, LOC105049525, LOC105049532, LOC105049536, LOC105049545, LOC105049553, LOC105049563, LOC105049566, LOC105049578, LOC105049579, LOC105049580, LOC105049581, LOC105049585, LOC105049587, LOC105049588, LOC105049592, LOC105049594, LOC105049597, LOC105049608, LOC105049612,
LOC105049613, LOC105049621, LOC105049624, LOC105049625, LOC105049628, LOC105049648, LOC105049661, LOC105049666, LOC105049669, LOC105049682, LOC105049684, LOC105049685, LOC105049688, LOC105049690, LOC105049698, LOC105049704, LOC105049723, LOC105049741, LOC105049743, LOC105049759, LOC105049778, LOC105049781, LOC105049809, LOC105049815, LOC105049821,
LOC105049829, LOC105049847, LOC105049848, LOC105049869, LOC105049875, LOC105049882, LOC105049896, LOC105049905, LOC105049908, LOC105049916, LOC105049925, LOC105049935, LOC105049944, LOC105049965, LOC105049966, LOC105049971, LOC105049972, LOC105049975, LOC105049980, LOC105049989, LOC105049991, LOC105049998, LOC105050002, LOC105050006, LOC105050009,
LOC105050013, LOC105050022, LOC105050024, LOC105050027, LOC105050030, LOC105050036, LOC105050042, LOC105050049, LOC105050055, LOC105050068, LOC105050072, LOC105050079, LOC105050081, LOC105050088, LOC105050089, LOC105050090, LOC105050091, LOC105050104, LOC105050115, LOC105050120, LOC105050128, LOC105050132, LOC105050142, LOC105050151, LOC105050154,
LOC105050164, LOC105050168, LOC105050183, LOC105050190, LOC105050200, LOC105050201, LOC105050207, LOC105050217, LOC105050221, LOC105050222, LOC105050229, LOC105050233, LOC105050239, LOC105050263, LOC105050267, LOC105050268, LOC105050269, LOC105050271, LOC105050273, LOC105050277, LOC105050299, LOC105050302, LOC105050308, LOC105050309, LOC105050341,
LOC105050342, LOC105050350, LOC105050360, LOC105050361, LOC105050363, LOC105050365, LOC105050370, LOC105050377, LOC105050381, LOC105050391, LOC105050392, LOC105050401, LOC105050413, LOC105050416, LOC105050435, LOC105050436, LOC105050459, LOC105050461, LOC105050465, LOC105050466, LOC105050493, LOC105050520, LOC105050522, LOC105050533, LOC105050535,
LOC105050536, LOC105050537, LOC105050542, LOC105050545, LOC105050570, LOC105050575, LOC105050577, LOC105050588, LOC105050593, LOC105050595, LOC105050608, LOC105050611, LOC105050613, LOC105050614, LOC105050615, LOC105050621, LOC105050651, LOC105050652, LOC105050660, LOC105050676, LOC105050677, LOC105050682, LOC105050685, LOC105050690, LOC105050694,
LOC105050695, LOC105050706, LOC105050714, LOC105050733, LOC105050740, LOC105050751, LOC105050754, LOC105050756, LOC105050761, LOC105050769, LOC105050780, LOC105050782, LOC105050790, LOC105050792, LOC105050793, LOC105050796, LOC105050835, LOC105050841, LOC105050863, LOC105050864, LOC105050869, LOC105050881, LOC105050885, LOC105050888, LOC105050893,
LOC105050901, LOC105050905, LOC105050907, LOC105050911, LOC105050914, LOC105050918, LOC105050932, LOC105050933, LOC105050941, LOC105050945, LOC105050948, LOC105050959, LOC105050966, LOC105050981, LOC105050982, LOC105050987, LOC105051006, LOC105051013, LOC105051017, LOC105051031, LOC105051037, LOC105051040, LOC105051041, LOC105051052, LOC105051060,
LOC105051063, LOC105051067, LOC105051086, LOC105051089, LOC105051090, LOC105051092, LOC105051095, LOC105051096, LOC105051100, LOC105051102, LOC105051105, LOC105051111, LOC105051118, LOC105051119, LOC105051128, LOC105051131, LOC105051141, LOC105051145, LOC105051157, LOC105051168, LOC105051172, LOC105051174, LOC105051188, LOC105051196, LOC105051197,
LOC105051201, LOC105051215, LOC105051217, LOC105051228, LOC105051235, LOC105051266, LOC105051271, LOC105051272, LOC105051273, LOC105051283, LOC105051291, LOC105051300, LOC105051317, LOC105051323, LOC105051324, LOC105051332, LOC105051339, LOC105051349, LOC105051362, LOC105051385, LOC105051389, LOC105051401, LOC105051405, LOC105051409, LOC105051415,
LOC105051419, LOC105051424, LOC105051425, LOC105051426, LOC105051452, LOC105051456, LOC105051466, LOC105051469, LOC105051474, LOC105051479, LOC105051503, LOC105051504, LOC105051505, LOC105051506, LOC105051513, LOC105051525, LOC105051544, LOC105051550, LOC105051557, LOC105051559, LOC105051567, LOC105051569, LOC105051570, LOC105051586, LOC105051597,
LOC105051603, LOC105051605, LOC105051623, LOC105051625, LOC105051636, LOC105051640, LOC105051664, LOC105051670, LOC105051682, LOC105051690, LOC105051691, LOC105051695, LOC105051710, LOC105051714, LOC105051719, LOC105051721, LOC105051746, LOC105051749, LOC105051768, LOC105051773, LOC105051775, LOC105051776, LOC105051786, LOC105051787, LOC105051804,
LOC105051806, LOC105051809, LOC105051814, LOC105051816, LOC105051817, LOC105051819, LOC105051834, LOC105051837, LOC105051839, LOC105051851, LOC105051867, LOC105051869, LOC105051874, LOC105051878, LOC105051893, LOC105051907, LOC105051908, LOC105051914, LOC105051924, LOC105051941, LOC105051943, LOC105051945, LOC105051947, LOC105051953, LOC105051956,
LOC105051959, LOC105051971, LOC105051980, LOC105051989, LOC105051998, LOC105052004, LOC105052008, LOC105052026, LOC105052040, LOC105052053, LOC105052057, LOC105052059, LOC105052060, LOC105052062, LOC105052066, LOC105052075, LOC105052080, LOC105052092, LOC105052105, LOC105052106, LOC105052107, LOC105052112, LOC105052127, LOC105052134, LOC105052138,
LOC105052144, LOC105052162, LOC105052168, LOC105052190, LOC105052191, LOC105052196, LOC105052212, LOC105052213, LOC105052219, LOC105052220, LOC105052221, LOC105052225, LOC105052227, LOC105052228, LOC105052245, LOC105052255, LOC105052257, LOC105052260, LOC105052268, LOC105052271, LOC105052293, LOC105052317, LOC105052321, LOC105052333, LOC105052334,
LOC105052340, LOC105052358, LOC105052367, LOC105052371, LOC105052374, LOC105052384, LOC105052392, LOC105052406, LOC105052407, LOC105052410, LOC105052434, LOC105052437, LOC105052448, LOC105052452, LOC105052457, LOC105052461, LOC105052468, LOC105052483, LOC105052485, LOC105052488, LOC105052491, LOC105052505, LOC105052508, LOC105052513, LOC105052514,
LOC105052516, LOC105052521, LOC105052526, LOC105052535, LOC105052538, LOC105052540, LOC105052547, LOC105052555, LOC105052559, LOC105052564, LOC105052566, LOC105052573, LOC105052576, LOC105052587, LOC105052593, LOC105052603, LOC105052608, LOC105052612, LOC105052632, LOC105052638, LOC105052641, LOC105052659, LOC105052664, LOC105052668, LOC105052680,
LOC105052683, LOC105052701, LOC105052719, LOC105052724, LOC105052725, LOC105052730, LOC105052732, LOC105052763, LOC105052767, LOC105052769, LOC105052773, LOC105052776, LOC105052779, LOC105052787, LOC105052791, LOC105052793, LOC105052794, LOC105052797, LOC105052806, LOC105052814, LOC105052818, LOC105052820, LOC105052821, LOC105052824, LOC105052827,
LOC105052833, LOC105052863, LOC105052869, LOC105052875, LOC105052879, LOC105052880, LOC105052883, LOC105052884, LOC105052888, LOC105052893, LOC105052898, LOC105052901, LOC105052908, LOC105052913, LOC105052922, LOC105052928, LOC105052935, LOC105052951, LOC105052961, LOC105052973, LOC105052974, LOC105052981, LOC105052985, LOC105052998, LOC105053006,
LOC105053009, LOC105053010, LOC105053017, LOC105053018, LOC105053022, LOC105053031, LOC105053032, LOC105053033, LOC105053041, LOC105053056, LOC105053076, LOC105053078, LOC105053079, LOC105053091, LOC105053093, LOC105053096, LOC105053108, LOC105053131, LOC105053143, LOC105053152, LOC105053153, LOC105053154, LOC105053162, LOC105053167, LOC105053188,
LOC105053200, LOC105053217, LOC105053226, LOC105053234, LOC105053238, LOC105053246, LOC105053259, LOC105053272, LOC105053279, LOC105053286, LOC105053287, LOC105053288, LOC105053303, LOC105053309, LOC105053313, LOC105053318, LOC105053327, LOC105053328, LOC105053335, LOC105053338, LOC105053346, LOC105053347, LOC105053348, LOC105053358, LOC105053377,
LOC105053399, LOC105053446, LOC105053448, LOC105053459, LOC105053461, LOC105053468, LOC105053476, LOC105053477, LOC105053478, LOC105053480, LOC105053481, LOC105053489, LOC105053492, LOC105053498, LOC105053501, LOC105053507, LOC105053515, LOC105053520, LOC105053530, LOC105053537, LOC105053539, LOC105053545, LOC105053548, LOC105053556, LOC105053577,
LOC105053583, LOC105053609, LOC105053625, LOC105053627, LOC105053643, LOC105053649, LOC105053650, LOC105053660, LOC105053669, LOC105053696, LOC105053706, LOC105053711, LOC105053712, LOC105053715, LOC105053717, LOC105053720, LOC105053725, LOC105053732, LOC105053741, LOC105053753, LOC105053757, LOC105053758, LOC105053766, LOC105053769, LOC105053774,
LOC105053777, LOC105053781, LOC105053785, LOC105053788, LOC105053799, LOC105053803, LOC105053804, LOC105053815, LOC105053820, LOC105053827, LOC105053839, LOC105053840, LOC105053842, LOC105053843, LOC105053848, LOC105053854, LOC105053865, LOC105053875, LOC105053881, LOC105053883, LOC105053884, LOC105053892, LOC105053903, LOC105053910, LOC105053930,
LOC105053936, LOC105053941, LOC105053948, LOC105053962, LOC105053963, LOC105053975, LOC105053980, LOC105053994, LOC105053999, LOC105054002, LOC105054011, LOC105054012, LOC105054019, LOC105054022, LOC105054023, LOC105054029, LOC105054030, LOC105054040, LOC105054042, LOC105054056, LOC105054059, LOC105054102, LOC105054106, LOC105054114, LOC105054118,
LOC105054120, LOC105054124, LOC105054125, LOC105054127, LOC105054132, LOC105054136, LOC105054150, LOC105054151, LOC105054155, LOC105054162, LOC105054169, LOC105054174, LOC105054177, LOC105054180, LOC105054181, LOC105054183, LOC105054188, LOC105054189, LOC105054191, LOC105054192, LOC105054198, LOC105054199, LOC105054214, LOC105054215, LOC105054227,
LOC105054258, LOC105054262, LOC105054264, LOC105054272, LOC105054278, LOC105054286, LOC105054302, LOC105054305, LOC105054307, LOC105054308, LOC105054309, LOC105054316, LOC105054319, LOC105054324, LOC105054331, LOC105054333, LOC105054335, LOC105054341, LOC105054344, LOC105054348, LOC105054360, LOC105054365, LOC105054370, LOC105054401, LOC105054410,
LOC105054422, LOC105054427, LOC105054436, LOC105054437, LOC105054449, LOC105054462, LOC105054474, LOC105054480, LOC105054492, LOC105054494, LOC105054502, LOC105054522, LOC105054533, LOC105054535, LOC105054543, LOC105054548, LOC105054549, LOC105054550, LOC105054551, LOC105054561, LOC105054563, LOC105054566, LOC105054567, LOC105054578, LOC105054580,
LOC105054589, LOC105054590, LOC105054599, LOC105054608, LOC105054610, LOC105054611, LOC105054621, LOC105054658, LOC105054659, LOC105054660, LOC105054667, LOC105054669, LOC105054671, LOC105054675, LOC105054677, LOC105054687, LOC105054688, LOC105054701, LOC105054702, LOC105054722, LOC105054723, LOC105054731, LOC105054737, LOC105054738, LOC105054740,
LOC105054741, LOC105054763, LOC105054768, LOC105054771, LOC105054775, LOC105054781, LOC105054790, LOC105054801, LOC105054803, LOC105054805, LOC105054810, LOC105054815, LOC105054817, LOC105054824, LOC105054827, LOC105054831, LOC105054836, LOC105054857, LOC105054858, LOC105054862, LOC105054873, LOC105054885, LOC105054908, LOC105054913, LOC105054915,
LOC105054917, LOC105054920, LOC105054928, LOC105054929, LOC105054932, LOC105054933, LOC105054936, LOC105054937, LOC105054947, LOC105054950, LOC105054952, LOC105054975, LOC105054988, LOC105054989, LOC105054992, LOC105054993, LOC105054997, LOC105054998, LOC105054999, LOC105055000, LOC105055009, LOC105055012, LOC105055013, LOC105055016, LOC105055019,
LOC105055043, LOC105055053, LOC105055059, LOC105055067, LOC105055073, LOC105055078, LOC105055080, LOC105055093, LOC105055102, LOC105055108, LOC105055120, LOC105055122, LOC105055137, LOC105055153, LOC105055170, LOC105055181, LOC105055187, LOC105055208, LOC105055212, LOC105055213, LOC105055229, LOC105055232, LOC105055233, LOC105055234, LOC105055242,
LOC105055243, LOC105055255, LOC105055276, LOC105055297, LOC105055298, LOC105055301, LOC105055302, LOC105055304, LOC105055308, LOC105055309, LOC105055319, LOC105055328, LOC105055329, LOC105055335, LOC105055338, LOC105055340, LOC105055346, LOC105055348, LOC105055350, LOC105055353, LOC105055356, LOC105055364, LOC105055368, LOC105055374, LOC105055376,
LOC105055382, LOC105055385, LOC105055387, LOC105055398, LOC105055400, LOC105055408, LOC105055418, LOC105055437, LOC105055439, LOC105055442, LOC105055445, LOC105055447, LOC105055451, LOC105055453, LOC105055456, LOC105055457, LOC105055469, LOC105055478, LOC105055483, LOC105055491, LOC105055492, LOC105055494, LOC105055496, LOC105055516, LOC105055517,
LOC105055520, LOC105055521, LOC105055523, LOC105055525, LOC105055527, LOC105055528, LOC105055532, LOC105055543, LOC105055558, LOC105055570, LOC105055572, LOC105055578, LOC105055581, LOC105055584, LOC105055604, LOC105055607, LOC105055622, LOC105055626, LOC105055631, LOC105055636, LOC105055638, LOC105055643, LOC105055658, LOC105055659, LOC105055662,
LOC105055668, LOC105055674, LOC105055689, LOC105055694, LOC105055708, LOC105055712, LOC105055724, LOC105055727, LOC105055732, LOC105055749, LOC105055765, LOC105055774, LOC105055775, LOC105055779, LOC105055788, LOC105055792, LOC105055802, LOC105055811, LOC105055818, LOC105055822, LOC105055841, LOC105055850, LOC105055856, LOC105055867, LOC105055874,
LOC105055880, LOC105055888, LOC105055894, LOC105055901, LOC105055903, LOC105055905, LOC105055919, LOC105055922, LOC105055924, LOC105055925, LOC105055926, LOC105055935, LOC105055943, LOC105055955, LOC105055963, LOC105055965, LOC105055985, LOC105055995, LOC105056021, LOC105056022, LOC105056023, LOC105056032, LOC105056034, LOC105056043, LOC105056049,
LOC105056052, LOC105056068, LOC105056074, LOC105056078, LOC105056082, LOC105056088, LOC105056089, LOC105056096, LOC105056097, LOC105056113, LOC105056114, LOC105056119, LOC105056126, LOC105056132, LOC105056138, LOC105056140, LOC105056145, LOC105056147, LOC105056150, LOC105056155, LOC105056167, LOC105056173, LOC105056174, LOC105056184, LOC105056198,
LOC105056212, LOC105056216, LOC105056221, LOC105056230, LOC105056238, LOC105056239, LOC105056248, LOC105056250, LOC105056253, LOC105056259, LOC105056260, LOC105056263, LOC105056273, LOC105056274, LOC105056289, LOC105056293, LOC105056304, LOC105056311, LOC105056336, LOC105056351, LOC105056353, LOC105056354, LOC105056356, LOC105056359, LOC105056378,
LOC105056384, LOC105056400, LOC105056404, LOC105056414, LOC105056419, LOC105056424, LOC105056426, LOC105056445, LOC105056446, LOC105056447, LOC105056451, LOC105056459, LOC105056461, LOC105056471, LOC105056481, LOC105056484, LOC105056497, LOC105056504, LOC105056505, LOC105056510, LOC105056512, LOC105056516, LOC105056533, LOC105056559, LOC105056563,
LOC105056571, LOC105056582, LOC105056584, LOC105056603, LOC105056632, LOC105056641, LOC105056646, LOC105056647, LOC105056657, LOC105056669, LOC105056672, LOC105056674, LOC105056684, LOC105056686, LOC105056687, LOC105056704, LOC105056706, LOC105056711, LOC105056712, LOC105056714, LOC105056727, LOC105056728, LOC105056734, LOC105056736, LOC105056739,
LOC105056747, LOC105056757, LOC105056759, LOC105056762, LOC105056763, LOC105056765, LOC105056770, LOC105056775, LOC105056784, LOC105056785, LOC105056789, LOC105056792, LOC105056807, LOC105056809, LOC105056828, LOC105056833, LOC105056837, LOC105056838, LOC105056839, LOC105056860, LOC105056868, LOC105056877, LOC105056879, LOC105056890, LOC105056908,
LOC105056915, LOC105056921, LOC105056922, LOC105056923, LOC105056950, LOC105056957, LOC105056958, LOC105056963, LOC105056965, LOC105056971, LOC105056986, LOC105057008, LOC105057013, LOC105057014, LOC105057015, LOC105057018, LOC105057021, LOC105057026, LOC105057028, LOC105057033, LOC105057034, LOC105057036, LOC105057038, LOC105057039, LOC105057051,
LOC105057058, LOC105057068, LOC105057082, LOC105057087, LOC105057100, LOC105057102, LOC105057105, LOC105057106, LOC105057109, LOC105057116, LOC105057121, LOC105057122, LOC105057123, LOC105057129, LOC105057130, LOC105057141, LOC105057147, LOC105057164, LOC105057200, LOC105057214, LOC105057215, LOC105057233, LOC105057235, LOC105057237, LOC105057240,
LOC105057243, LOC105057245, LOC105057254, LOC105057258, LOC105057293, LOC105057295, LOC105057300, LOC105057319, LOC105057324, LOC105057328, LOC105057329, LOC105057332, LOC105057334, LOC105057339, LOC105057340, LOC105057342, LOC105057354, LOC105057358, LOC105057365, LOC105057374, LOC105057375, LOC105057385, LOC105057387, LOC105057390, LOC105057393,
LOC105057394, LOC105057426, LOC105057440, LOC105057448, LOC105057452, LOC105057462, LOC105057472, LOC105057479, LOC105057497, LOC105057541, LOC105057550, LOC105057559, LOC105057561, LOC105057568, LOC105057587, LOC105057596, LOC105057605, LOC105057610, LOC105057633, LOC105057638, LOC105057641, LOC105057643, LOC105057646, LOC105057678, LOC105057679,
LOC105057700, LOC105057701, LOC105057704, LOC105057712, LOC105057714, LOC105057725, LOC105057734, LOC105057737, LOC105057738, LOC105057742, LOC105057744, LOC105057752, LOC105057761, LOC105057784, LOC105057785, LOC105057787, LOC105057790, LOC105057802, LOC105057805, LOC105057813, LOC105057816, LOC105057819, LOC105057820, LOC105057844, LOC105057853,
LOC105057854, LOC105057859, LOC105057863, LOC105057870, LOC105057886, LOC105057887, LOC105057889, LOC105057912, LOC105057926, LOC105057927, LOC105057928, LOC105057934, LOC105057938, LOC105057950, LOC105057964, LOC105057965, LOC105057984, LOC105057985, LOC105057986, LOC105058012, LOC105058028, LOC105058034, LOC105058037, LOC105058055, LOC105058059,
LOC105058062, LOC105058079, LOC105058080, LOC105058100, LOC105058109, LOC105058116, LOC105058117, LOC105058124, LOC105058131, LOC105058135, LOC105058146, LOC105058154, LOC105058155, LOC105058156, LOC105058165, LOC105058166, LOC105058169, LOC105058185, LOC105058189, LOC105058190, LOC105058191, LOC105058208, LOC105058209, LOC105058212, LOC105058213,
LOC105058220, LOC105058226, LOC105058228, LOC105058237, LOC105058238, LOC105058240, LOC105058245, LOC105058252, LOC105058259, LOC105058260, LOC105058280, LOC105058281, LOC105058285, LOC105058287, LOC105058293, LOC105058299, LOC105058302, LOC105058303, LOC105058310, LOC105058322, LOC105058339, LOC105058347, LOC105058351, LOC105058352, LOC105058361,
LOC105058363, LOC105058366, LOC105058370, LOC105058372, LOC105058377, LOC105058386, LOC105058398, LOC105058401, LOC105058404, LOC105058417, LOC105058424, LOC105058427, LOC105058431, LOC105058439, LOC105058442, LOC105058444, LOC105058451, LOC105058457, LOC105058475, LOC105058478, LOC105058486, LOC105058491, LOC105058495, LOC105058518, LOC105058519,
LOC105058524, LOC105058527, LOC105058528, LOC105058529, LOC105058531, LOC105058532, LOC105058534, LOC105058541, LOC105058547, LOC105058554, LOC105058567, LOC105058568, LOC105058570, LOC105058571, LOC105058575, LOC105058580, LOC105058592, LOC105058594, LOC105058600, LOC105058616, LOC105058620, LOC105058624, LOC105058628, LOC105058630, LOC105058634,
LOC105058642, LOC105058644, LOC105058667, LOC105058668, LOC105058692, LOC105058693, LOC105058707, LOC105058711, LOC105058712, LOC105058715, LOC105058724, LOC105058755, LOC105058770, LOC105058778, LOC105058779, LOC105058791, LOC105058798, LOC105058802, LOC105058806, LOC105058822, LOC105058830, LOC105058832, LOC105058834, LOC105058836, LOC105058841,
LOC105058847, LOC105058860, LOC105058869, LOC105058872, LOC105058880, LOC105058882, LOC105058889, LOC105058894, LOC105058895, LOC105058898, LOC105058903, LOC105058906, LOC105058911, LOC105058925, LOC105058927, LOC105058928, LOC105058931, LOC105058943, LOC105058985, LOC105058992, LOC105059005, LOC105059010, LOC105059011, LOC105059015, LOC105059032,
LOC105059039, LOC105059042, LOC105059057, LOC105059063, LOC105059065, LOC105059068, LOC105059070, LOC105059074, LOC105059081, LOC105059083, LOC105059087, LOC105059098, LOC105059128, LOC105059135, LOC105059136, LOC105059140, LOC105059144, LOC105059145, LOC105059148, LOC105059149, LOC105059150, LOC105059157, LOC105059158, LOC105059160, LOC105059164,
LOC105059171, LOC105059174, LOC105059178, LOC105059180, LOC105059181, LOC105059183, LOC105059186, LOC105059197, LOC105059198, LOC105059209, LOC105059210, LOC105059211, LOC105059224, LOC105059233, LOC105059241, LOC105059243, LOC105059246, LOC105059249, LOC105059264, LOC105059267, LOC105059268, LOC105059274, LOC105059281, LOC105059282, LOC105059295,
LOC105059299, LOC105059304, LOC105059312, LOC105059316, LOC105059319, LOC105059321, LOC105059342, LOC105059343, LOC105059349, LOC105059353, LOC105059363, LOC105059381, LOC105059385, LOC105059392, LOC105059393, LOC105059396, LOC105059405, LOC105059425, LOC105059428, LOC105059429, LOC105059430, LOC105059432, LOC105059442, LOC105059446, LOC105059450,
LOC105059452, LOC105059453, LOC105059459, LOC105059461, LOC105059468, LOC105059471, LOC105059478, LOC105059485, LOC105059486, LOC105059494, LOC105059500, LOC105059503, LOC105059505, LOC105059509, LOC105059513, LOC105059516, LOC105059517, LOC105059521, LOC105059526, LOC105059531, LOC105059535, LOC105059537, LOC105059540, LOC105059545, LOC105059549,
LOC105059554, LOC105059568, LOC105059572, LOC105059574, LOC105059596, LOC105059603, LOC105059613, LOC105059620, LOC105059623, LOC105059629, LOC105059631, LOC105059644, LOC105059647, LOC105059653, LOC105059654, LOC105059660, LOC105059672, LOC105059687, LOC105059696, LOC105059698, LOC105059704, LOC105059705, LOC105059709, LOC105059721, LOC105059722,
LOC105059728, LOC105059729, LOC105059732, LOC105059733, LOC105059734, LOC105059758, LOC105059759, LOC105059762, LOC105059763, LOC105059764, LOC105059779, LOC105059783, LOC105059787, LOC105059799, LOC105059801, LOC105059826, LOC105059850, LOC105059885, LOC105059896, LOC105059897, LOC105059911, LOC105059917, LOC105059923, LOC105059950, LOC105059952,
LOC105059954, LOC105059960, LOC105059967, LOC105059980, LOC105059984, LOC105059988, LOC105059996, LOC105060002, LOC105060012, LOC105060014, LOC105060015, LOC105060017, LOC105060026, LOC105060047, LOC105060055, LOC105060059, LOC105060079, LOC105060081, LOC105060093, LOC105060097, LOC105060106, LOC105060110, LOC105060113, LOC105060117, LOC105060119,
LOC105060123, LOC105060125, LOC105060128, LOC105060130, LOC105060131, LOC105060133, LOC105060139, LOC105060146, LOC105060147, LOC105060150, LOC105060155, LOC105060177, LOC105060181, LOC105060186, LOC105060194, LOC105060203, LOC105060207, LOC105060210, LOC105060219, LOC105060241, LOC105060243, LOC105060252, LOC105060271, LOC105060274, LOC105060301,
LOC105060302, LOC105060304, LOC105060306, LOC105060308, LOC105060314, LOC105060316, LOC105060318, LOC105060322, LOC105060324, LOC105060330, LOC105060335, LOC105060352, LOC105060353, LOC105060360, LOC105060371, LOC105060380, LOC105060381, LOC105060392, LOC105060411, LOC105060412, LOC105060415, LOC105060417, LOC105060418, LOC105060419, LOC105060426,
LOC105060429, LOC105060430, LOC105060432, LOC105060438, LOC105060450, LOC105060451, LOC105060457, LOC105060461, LOC105060480, LOC105060484, LOC105060488, LOC105060491, LOC105060517, LOC105060531, LOC105060532, LOC105060535, LOC105060536, LOC105060545, LOC105060547, LOC105060563, LOC105060587, LOC105060592, LOC105060594, LOC105060606, LOC105060620,
LOC105060621, LOC105060635, LOC105060641, LOC105060654, LOC105060659, LOC105060666, LOC105060670, LOC105060677, LOC105060680, LOC105060708, LOC105060716, LOC105060722, LOC105060726, LOC105060756, LOC105060775, LOC105060782, LOC105060787, LOC105060789, LOC105060792, LOC105060794, LOC105060801, LOC105060804, LOC105060822, LOC105060841, LOC105060856,
LOC105060858, LOC105060869, LOC105060876, LOC105060890, LOC105060904, LOC105060912, LOC105060916, LOC105060937, LOC105060941, LOC105060945, LOC105060946, LOC105060949, LOC105060950, LOC105060970, LOC105060972, LOC105060974, LOC105060975, LOC105060981, LOC105061006, LOC105061009, LOC105061015, LOC105061016, LOC105061021, LOC105061026, LOC105061039,
LOC105061043, LOC105061046, LOC105061048, LOC105061057, LOC105061062, LOC105061065, LOC105061067, LOC105061069, LOC105061074, LOC105061090, LOC105061098, LOC105061101, LOC105061104, LOC105061107, LOC105061109, LOC105061110, LOC105061114, LOC105061118, LOC105061119, LOC105061126, LOC105061129, LOC105061133, LOC105061145, LOC105061155, LOC105061157,
LOC105061162, LOC105061164, LOC105061168, LOC105061169, LOC105061182, LOC105061183, LOC105061201, LOC105061221, LOC105061225, LOC105061230, LOC105061237, LOC105061240, LOC105061251, LOC105061252, LOC105061271, LOC105061278, LOC105061283, LOC105061292, LOC105061302, LOC105061309, LOC105061313, LOC105061318, LOC105061324, LOC105061329, LOC105061354,
LOC105061365, LOC105061374, LOC105061378, LOC105061388, LOC105061401, LOC105061409, LOC105061414, LOC105061417, LOC105061419, LOC105061421, LOC105061422, LOC105061425, LOC105061432, LOC105061443, LOC105061447, LOC105061456, LOC105061460, LOC105061463, LOC105061464, LOC105061467, LOC105061469, LOC105061472, LOC105061485, LOC105061492, LOC105061497,
LOC105061500, LOC105061502, LOC105061504, LOC105061507, LOC105061508, LOC105061513, LOC105061515, LOC105061522, LOC105061531, LOC105061535, LOC105061537, LOC105061538, LOC105061542, LOC105061544, LOC105061546, LOC105061567, LOC105061576, LOC105061580, LOC105061583, TRNAA-AGC, TRNAA-CGC, TRNAA-UGC, TRNAF-GAA, TRNAG-CCC, TRNAG-UCC,
TRNAK-CUU, TRNAK-UUU, TRNAL-AAG, TRNAM-CAU, TRNAP-CGG, TRNAP-UGG, TRNAQ-CUG, TRNAQ-UUG, TRNAR-CCU, TRNAR-UCG, TRNAR-UCU, TRNAS-GCU, TRNAS-UGA, TRNAT-CGU, TRNAT-UGU, TRNAV-AAC, TRNAW-CCA, TRNAY-GUA
